Pathway: Penicillin and cephalosporin biosynthesis - Pseudoduganella plicata
KEGG pathway mpli00311
Organism: Pseudoduganella plicata (Prokaryotes > Bacteria > Betaproteobacteria > Pseudoduganella)
Projected from a reference pathway through KEGG orthologs, so not all of it need apply to this organism.
Class: Metabolism > Biosynthesis of other secondary metabolites

Penicillins (Penams) and cephalosporins (cephems) are beta-lactam antibiotics containing 6-aminopenicillanate (6-APA) and 7-aminocephalosporanate (7-ACA) nuclei, respectively. 6-APA and 7-ACA are key intermediates for a variety of semisynthetic penicillin and cephalosporin derivatives. Penicillins are produced only by fungi, while cephalosporins (including cephamycins) are produced by fungi and bacteria. Both antibiotics are synthesized from L-2-aminoadipate, L-cysteine and L-valine through a common pathway. It starts with the condensation of these three amino acids by the non-ribosomal peptide synthetase to form the tripeptide delta-(L-2-aminoadipyl)-L-cysteinyl-D-valine (ACV). The linear ACV tripeptide is then converted to bicyclic isopenicillin N by isopenicillin N synthase, in which the beta-lactam ring is formed. Isopenicillin N is the branch point of penicillin and cephalosporin pathways.

## Reactions
Penicillin => 6-Aminopenicillanate. Penicillin + H2O <=> Carboxylate + 6-Aminopenicillanate (R02170, EC 3.5.1.11). Catalysed by penicillin G amidase: E1742_06185.
Penicillin => Penicilloic acid. Penicillin + H2O <=> Penicilloic acid (R06363, EC 3.5.2.6). Catalysed by beta-lactamase class A: bla (E1742_00455).
